7-cyano-7-deazaguanine biosynthesis in Streptomyces calvus

Class: Purine metabolism. Proteins placed by automatic annotation (unreviewed entries).

Member: 6-carboxytetrahydropterin synthase (EC 4.1.2.50). Genes: CD934_03890 (A0A514JM21)
  7,8-dihydroneopterin 3'-triphosphate + H2O = 6-carboxy-5,6,7,8-tetrahydropterin + triphosphate + acetaldehyde + 2 H(+) [RHEA:27966]
